Organism: Trifolium pratense
Source: MapMan bin assignment (PLAZA 5.0)

Genes assigned to this bin (2):
- TPR.G31511
- TPR.G38989

MapMan bin: Solute transport > carrier-mediated transport > choline transporter (CHER/CTL1)
Identifier: 24.2.25
Parent bin: Solute transport > carrier-mediated transport
